# Taurine and hypotaurine metabolism - Pongo abelii (Sumatran orangutan)
KEGG pathway pon00430
Organism: Pongo abelii (Sumatran orangutan) (Eukaryotes > Animals > Mammals > Primates)
The steps and any description are KEGG's general ones. This genome's genes are matched to them by orthology.
Class: Metabolism > Metabolism of other amino acids

## Reactions
* L-Cysteine => 3-Sulfino-L-alanine. L-Cysteine + Oxygen <=> 3-Sulfino-L-alanine (R00893, EC 1.13.11.20). Catalysed by cysteine dioxygenase: CDO1 (100174398).
* L-Cysteate => Taurine. L-Cysteate <=> Taurine + CO2 (R01682, EC 4.1.1.15, 4.1.1.29). Catalysed by glutamate decarboxylase: GAD1 (100173252), GAD2 (100437788); sulfinoalanine decarboxylase / aspartate 1-decarboxylase: CSAD (100443784), GADL1 (100459611).
* Taurine => 5-L-Glutamyl-taurine. (5-L-Glutamyl)-peptide + Taurine <=> Peptide + 5-L-Glutamyl-taurine (R01687, EC 2.3.2.2). Catalysed by gamma-glutamyltranspeptidase / glutathione hydrolase: GGT7 (100449131), GGT6 (100453762); gamma-glutamyltranspeptidase / glutathione hydrolase / leukotriene-C4 hydrolase: 100441042, 100441416, GGT1 (100448415), 112130663, 112130665, 129052556.
* Taurine => Taurocholate. Choloyl-CoA + Taurine <=> CoA + Taurocholate (R03720, EC 2.3.1.65). Catalysed by bile acid-CoA:amino acid N-acyltransferase: BAAT (100431907), 100461881.
* 3-Sulfino-L-alanine => Hypotaurine. 3-Sulfino-L-alanine <=> Hypotaurine + CO2 (R02466, EC 4.1.1.15, 4.1.1.29). Catalysed by glutamate decarboxylase: GAD1, GAD2; sulfinoalanine decarboxylase / aspartate 1-decarboxylase: CSAD, GADL1.
* Hypotaurine => Taurine. Hypotaurine + NADPH + H+ + Oxygen <=> Taurine + NADP+ + H2O (R12959, EC 1.8.1.-). Catalysed by dimethylaniline monooxygenase (N-oxide forming) / hypotaurine monooxygenase: FMO3 (100171678), FMO2 (100171693), FMO1 (100173722), FMO4 (100174599), FMO5 (100437586), 100443433, 103890796.
* Cysteamine => Hypotaurine. Cysteamine + Oxygen <=> Hypotaurine (R02467, EC 1.13.11.19). Catalysed by cysteamine dioxygenase: ADO (100452250).
